L-homocysteine biosynthesis in Streptomyces abyssalis

Class: Amino-acid biosynthesis. Proteins placed by automatic annotation (unreviewed entries).

Sub-pathway: L-homocysteine from S-adenosyl-L-homocysteine
Step 1 of 1: adenosylhomocysteinase (EC 3.13.2.1). Genes: ahcY (AN215_14455, A0A1E7JM65)
  S-adenosyl-L-homocysteine + H2O = L-homocysteine + adenosine [RHEA:21708]
